Peptidyl-diphthamide biosynthesis in Trichechus manatus latirostris

Class: Protein modification. Proteins placed by automatic annotation (unreviewed entries).

Member: diphthine--ammonia ligase (EC 6.3.1.14). Genes: DPH6 (A0A2Y9DT22)
  diphthine-[translation elongation factor 2] + NH4(+) + ATP = diphthamide-[translation elongation factor 2] + AMP + diphosphate + H(+) [RHEA:19753]
Member: 2-(3-amino-3-carboxypropyl)histidine synthase (EC 2.5.1.108). Genes: DPH1 (A0A2Y9DK99)
  L-histidyl-[translation elongation factor 2] + S-adenosyl-L-methionine = 2-[(3S)-amino-3-carboxypropyl]-L-histidyl-[translation elongation factor 2] + S-methyl-5'-thioadenosine + H(+) [RHEA:36783]
Member: diphthine methyl ester synthase (EC 2.1.1.314). Genes: DPH5 (A0A2Y9E427)
  2-[(3S)-amino-3-carboxypropyl]-L-histidyl-[translation elongation factor 2] + 4 S-adenosyl-L-methionine = diphthine methyl ester-[translation elongation factor 2] + 4 S-adenosyl-L-homocysteine + 3 H(+) [RHEA:42652]
Other members. Genes: DPH2 (A0A2Y9DC54)
